EMBL GEMs Mycobacterium thermoresistibile ATCC 19527: Cofactor and Prosthetic Group Biosynthesis
Organism: Mycobacterium thermoresistibile ATCC 19527
113 reactions and 109 genes.
The model file names no subsystems; reactions are grouped by the subsystem or pathway that their identifiers have in BiGG, VMH, KEGG or MetaCyc, so a group may be only a fragment of its pathway.

- Chorismate + L-Glutamine -> 4-amino-4-deoxychorismate + L-Glutamate in the cytosol. 4-amino-4-deoxychorismate synthase (EC 2.6.1.85), encoded by WP_003924108.1 and WP_003925652.1.
- 4-amino-4-deoxychorismate -> 4-Aminobenzoate + H+ + Pyruvate in the cytosol. 4-aminobenzoate synthase (EC 4.1.3.38), encoded by WP_003926232.1.
- 4-Aminobenzoate + 6-hydroxymethyl-dihydropterin pyrophosphate -> Dihydropteroate + Diphosphate in the cytosol. Dihydropteroate synthase (EC 2.5.1.15), encoded by WP_003925010.1 or WP_040546767.1.
- ATP + Dihydropteroate + L-Glutamate -> ADP + 7,8-Dihydrofolate + H+ + Phosphate in the cytosol. Dihydrofolate synthase (EC 6.3.2.17), encoded by WP_040547825.1.
- 7,8-Dihydrofolate + H+ + NADPH <-> NADP+ + 5,6,7,8-Tetrahydrofolate in the cytosol. Dihydrofolate reductase (EC 1.5.1.3), encoded by WP_003924348.1 or WP_003924472.1.
- Glyceraldehyde 3-phosphate + H+ + Pyruvate -> CO2 + 1-deoxy-D-xylulose 5-phosphate in the cytosol. 1-deoxy-D-xylulose 5-phosphate synthase (EC 2.2.1.7), encoded by WP_003926762.1.
- 1-deoxy-D-xylulose 5-phosphate + H+ + NADPH -> 2-C-methyl-D-erythritol 4-phosphate + NADP+ in the cytosol. 1-deoxy-D-xylulose reductoisomerase (EC 1.1.1.267), encoded by WP_040547411.1.
- 2-C-methyl-D-erythritol 4-phosphate + CTP + H+ -> 4-(cytidine 5'-diphospho)-2-C-methyl-D-erythritol + Diphosphate in the cytosol. 2-C-methyl-D-erythritol 4-phosphate cytidylyltransferase (EC 2.7.7.60), encoded by WP_003927036.1 or WP_003927037.1.
- 4-(cytidine 5'-diphospho)-2-C-methyl-D-erythritol + ATP -> 2-phospho-4-(cytidine 5'-diphospho)-2-C-methyl-D-erythritol + ADP + H+ in the cytosol. 4-(cytidine 5'-diphospho)-2-C-methyl-D-erythritol kinase (EC 2.7.1.148), encoded by WP_003924094.1.
- 2-phospho-4-(cytidine 5'-diphospho)-2-C-methyl-D-erythritol -> 2-C-methyl-D-erythritol 2,4-cyclodiphosphate + CMP in the cytosol. 2-C-methyl-D-erythritol 2,4-cyclodiphosphate synthase (EC 4.6.1.12), encoded by WP_003925061.1.
- 2-C-methyl-D-erythritol 2,4-cyclodiphosphate + NADH -> 1-hydroxy-2-methyl-2-(E)-butenyl 4-diphosphate + H2O + NAD+ in the cytosol. 2C-methyl-D-erythritol 2,4 cyclodiphosphate dehydratase, encoded by WP_003927175.1.
- H+ + 1-hydroxy-2-methyl-2-(E)-butenyl 4-diphosphate + NADH -> Dimethylallyl diphosphate + H2O + NAD+ in the cytosol. 1-hydroxy-2-methyl-2-(E)-butenyl 4-diphosphate reductase (dmpp) (EC 1.17.1.2), encoded by WP_003923841.1 or WP_003923969.1.
- Dimethylallyl diphosphate + Isopentenyl diphosphate -> Geranyl diphosphate + Diphosphate in the cytosol. Dimethylallyltranstransferase (EC 2.5.1.1), encoded by WP_040546345.1.
- Geranyl diphosphate + Isopentenyl diphosphate -> Farnesyl diphosphate + Diphosphate in the cytosol. Geranyltranstransferase (EC 2.5.1.10), encoded by WP_003924023.1 or WP_003924455.1 or WP_040546345.1.
- Farnesyl diphosphate + 5 Isopentenyl diphosphate -> All-trans-Octaprenyl diphosphate + 5 Diphosphate in the cytosol. Octaprenyl pyrophosphate synthase (EC 2.5.1.90), encoded by WP_040546345.1 or WP_040547705.1.
- 1,4-Dihydroxy-2-naphthoate + All-trans-Octaprenyl diphosphate -> 2-Demethylmenaquinone 8 + CO2 + H+ + Diphosphate in the cytosol. 1,4-dihydroxy-2-naphthoate octaprenyltransferase, encoded by WP_003926513.1.
- 2-Demethylmenaquinone 8 + S-Adenosyl-L-methionine -> S-Adenosyl-L-homocysteine + H+ + Menaquinone 8 in the cytosol. S-adenosylmethione:2-demethylmenaquinone methyltransferase, encoded by WP_003924262.1 or WP_040548764.1.
- Isopentenyl diphosphate <-> Dimethylallyl diphosphate in the cytosol. Isopentenyl-diphosphate D-isomerase (EC 5.3.3.2), encoded by WP_003924460.1.
- H+ + 1-hydroxy-2-methyl-2-(E)-butenyl 4-diphosphate + NADH -> H2O + Isopentenyl diphosphate + NAD+ in the cytosol. 1-hydroxy-2-methyl-2-(E)-butenyl 4-diphosphate reductase (ipdp) (EC 1.17.1.2), encoded by WP_003923841.1 or WP_003923969.1.
- 1-deoxy-D-xylulose 5-phosphate + NAD+ + O-Phospho-4-hydroxy-L-threonine -> CO2 + H+ + 2 H2O + NADH + Pyridoxine 5'-phosphate + Phosphate in the cytosol. Pyridoxine 5'-phosphate synthase, no gene assigned.
- O2 + Pyridoxine 5'-phosphate -> Hydrogen peroxide + Pyridoxal 5'-phosphate in the cytosol. Pyridoxine 5'-phosphate oxidase (EC 1.4.3.5), encoded by WP_040547522.1.
- D-Alanine + Pyridoxal 5'-phosphate -> Pyridoxamine 5'-phosphate + Pyruvate in the cytosol. D-alanine transaminase, encoded by WP_003924017.1.
- H2O + Pyridoxamine 5'-phosphate -> Phosphate + Pyridoxamine in the cytosol. Hypothetical enyme (EC 3.1.3.74), encoded by WP_003926611.1.
- H2O + O2 + Pyridoxamine 5'-phosphate -> Hydrogen peroxide + Ammonium + Pyridoxal 5'-phosphate in the cytosol. Pyridoxamine 5'-phosphate oxidase (EC 1.4.3.5), encoded by WP_040547522.1.
- L-Alanine + Pyridoxal 5'-phosphate -> Pyridoxamine 5'-phosphate + Pyruvate in the cytosol. Alanine transaminase, encoded by WP_003924017.1.
- H2O + Pyridoxal 5'-phosphate -> Phosphate + Pyridoxal in the cytosol. Pyridoxal 5-phosphate phosphatase (EC 3.1.3.74), encoded by WP_003924839.1 or WP_003926611.1.
- ATP + Pyridoxal -> ADP + H+ + Pyridoxal 5'-phosphate in the cytosol. Pyridoxal kinase (EC 2.7.1.35), no gene assigned.
- H2O + Pyridoxine 5'-phosphate -> Phosphate + Pyridoxine in the cytosol. Pyridoxine 5-phosphate phosphatase (EC 3.1.3.74), encoded by WP_003924839.1 or WP_003926611.1.
- ATP + L-Cysteine + 1-deoxy-D-xylulose 5-phosphate + L-Tyrosine -> 4-Methyl-5-(2-phosphoethyl)-thiazole + L-Alanine + AMP + CO2 + H+ + H2O + Diphosphate + 4-Hydroxy-benzyl alcohol in the cytosol. Thiazole phosphate synthesis, encoded by WP_003926651.1 or WP_085975172.1.
- 2-Methyl-4-amino-5-hydroxymethylpyrimidine diphosphate + 4-Methyl-5-(2-phosphoethyl)-thiazole + H+ -> Diphosphate + Thiamin monophosphate in the cytosol. Thiamine-phosphate diphosphorylase (EC 2.5.1.3), encoded by WP_061252265.1.
- ATP + Thiamin monophosphate -> ADP + Thiamine diphosphate in the cytosol. Thiamine-phosphate kinase (EC 2.7.4.16), encoded by WP_003927763.1.
- 2-Oxoglutarate + H+ + Thiamine diphosphate -> CO2 + Succinate semialdehyde-thiamin diphosphate anion in the cytosol. 2-oxoglutarate decarboxylase (EC 4.1.1.71), encoded by WP_085975136.1.
- Isochorismate + Succinate semialdehyde-thiamin diphosphate anion -> 2-Succinyl-6-hydroxy-2,4-cyclohexadiene-1-carboxylate + Pyruvate + Thiamine diphosphate in the cytosol. 2-succinyl-6-hydroxy-2,4-cyclohexadiene 1-carboxylate synthase, encoded by WP_085975136.1.
- 2-Succinyl-6-hydroxy-2,4-cyclohexadiene-1-carboxylate -> H2O + O-Succinylbenzoate in the cytosol. O-succinylbenzoate-CoA synthase (EC 4.2.1.113), encoded by WP_040547717.1.
- ATP + CoA + O-Succinylbenzoate -> AMP + Diphosphate + O-Succinylbenzoyl-CoA in the cytosol. O-succinylbenzoate-CoA ligase (EC 6.2.1.26), encoded by WP_003926441.1 or WP_003926508.1.
- O-Succinylbenzoyl-CoA -> CoA + 1,4-Dihydroxy-2-naphthoate in the cytosol. Naphthoate synthase (EC 4.1.3.36), encoded by WP_003926139.1 or WP_003926505.1.
- ATP + L-Cysteine + L-Glutamate -> ADP + Gamma-L-Glutamyl-L-cysteine + H+ + Phosphate in the cytosol. Gamma-glutamylcysteine synthetase (EC 6.3.2.2), encoded by WP_003925250.1.
- ATP + Gamma-L-Glutamyl-L-cysteine + Glycine -> ADP + Reduced glutathione + H+ + Phosphate in the cytosol. Glutathione synthetase (EC 6.3.2.3), no gene assigned.
- Oxidized glutathione + H+ + NADPH <-> 2 Reduced glutathione + NADP+ in the cytosol. Glutathione oxidoreductase (EC 1.8.1.7), encoded by WP_003927162.1.
- ATP + L-Glutamate + TRNA (Glu) -> AMP + L-Glutamyl-tRNA(Glu) + Diphosphate in the cytosol. Glutamyl-tRNA synthetase (EC 6.1.1.24), encoded by WP_003925280.1.
- L-Glutamyl-tRNA(Glu) + H+ + NADPH -> L-Glutamate 1-semialdehyde + NADP+ + TRNA (Glu) in the cytosol. Glutamyl-tRNA reductase (EC 1.2.1.70), encoded by WP_003926544.1.
- L-Glutamate 1-semialdehyde <-> 5-Amino-4-oxopentanoate in the cytosol. Glutamate-1-semialdehyde aminotransferase (EC 5.4.3.8), encoded by WP_003926528.1.
- 2 5-Amino-4-oxopentanoate -> H+ + 2 H2O + Porphobilinogen in the cytosol. Porphobilinogen synthase (EC 4.2.1.24), encoded by WP_003926541.1.
- H2O + 4 Porphobilinogen -> Hydroxymethylbilane + 4 Ammonium in the cytosol. Hydroxymethylbilane synthase (EC 4.3.1.8), encoded by WP_003926543.1.
- Hydroxymethylbilane -> H2O + Uroporphyrinogen III in the cytosol. Uroporphyrinogen-III synthase (EC 4.2.1.75), encoded by WP_085975139.1.
- 2 S-Adenosyl-L-methionine + Uroporphyrinogen III -> 2 S-Adenosyl-L-homocysteine + Dihydrosirohydrochlorin + H+ in the cytosol. Uroporphyrinogen methyltransferase (EC 2.1.1.107), encoded by WP_003927155.1.
- Dihydrosirohydrochlorin + NAD+ -> H+ + NADH + Sirohydrochlorin in the cytosol. Sirohydrochlorin dehydrogenase (NAD) (EC 1.3.1.76), encoded by WP_003927155.1.
- Fe2+ + Sirohydrochlorin -> 3 H+ + Siroheme in the cytosol. Sirohydrochlorin ferrochelatase (EC 4.99.1.4), encoded by WP_003927155.1.
- Dihydrosirohydrochlorin + NAD+ -> H+ + NADH + Sirohydrochlorin 2 in the cytosol. SHCHD3, encoded by WP_003927155.1.
- 4 H+ + Uroporphyrinogen III -> 4 CO2 + Coproporphyrinogen III in the cytosol. Uroporphyrinogen decarboxylase (uroporphyrinogen III) (EC 4.1.1.37), encoded by WP_003926758.1.
- Coproporphyrinogen III + 2 H+ + O2 -> 2 CO2 + 2 H2O + Protoporphyrinogen IX in the cytosol. Coproporphyrinogen oxidase (O2 required) (EC 1.3.3.3), encoded by WP_003926868.1.
- 1.5 O2 + Protoporphyrinogen IX -> 3 H2O + Protoporphyrin in the cytosol. Protoporphyrinogen oxidase (aerobic) (EC 1.3.3.4), encoded by WP_003925510.1 or WP_040547306.1.
- Fe2+ + Protoporphyrin -> 2 H+ + Protoheme in the cytosol. Ferrochelatase (EC 4.99.1.1), encoded by WP_003923445.1.
- L-Glutamate + 2-Oxo-3-hydroxy-4-phosphobutanoate <-> 2-Oxoglutarate + O-Phospho-4-hydroxy-L-threonine in the cytosol. O-Phospho-4-hydroxy-L-threonine:2-oxoglutarate aminotransferase (EC 2.6.1.52), encoded by WP_003925817.1.
- H2O + O-Phospho-4-hydroxy-L-threonine -> 4-Hydroxy-L-threonine + Phosphate in the cytosol. 4-Hydroxy-L-threonine synthase (EC 4.2.3.1), encoded by WP_003925517.1.
- 4-Hydroxy-L-threonine + ATP -> ADP + H+ + O-Phospho-4-hydroxy-L-threonine in the cytosol. 4-Hydroxy-L-threonine kinase (EC 2.7.1), no gene assigned.
- 2-Demethylmenaquinol 8 + S-Adenosyl-L-methionine -> S-Adenosyl-L-homocysteine + H+ + Menaquinol 8 in the cytosol. S-adenosylmethione:2-demthylmenaquinole methyltransferase (menaquinone 8) (EC 2.1.1.163), encoded by WP_003927811.1 or WP_003927823.1 or WP_040548764.1.
- L-Aspartate + H+ -> Beta-Alanine + CO2 in the cytosol. Aspartate 1-decarboxylase (EC 4.1.1.15), encoded by WP_003923733.1 or WP_003925080.1.
- Beta-Alanine + ATP + (R)-Pantoate -> AMP + H+ + (R)-Pantothenate + Diphosphate in the cytosol. Pantothenate synthase (EC 6.3.2.1), encoded by WP_003925081.1.
- ATP + (R)-Pantothenate -> D-4'-Phosphopantothenate + ADP + H+ in the cytosol. Pantothenate kinase (EC 2.7.1.33), encoded by WP_003924019.1 or WP_003925079.1.
- D-4'-Phosphopantothenate + CTP + L-Cysteine -> N-((R)-4-Phosphopantothenoyl)-L-cysteine + CMP + H+ + Diphosphate in the cytosol. Phosphopantothenate-cysteine ligase (EC 6.3.2.5), encoded by WP_003925440.1.
- N-((R)-4-Phosphopantothenoyl)-L-cysteine + H+ -> CO2 + Pantetheine 4'-phosphate in the cytosol. Phosphopantothenoylcysteine decarboxylase (EC 4.1.1.36), encoded by WP_003925440.1.
- ATP + H+ + Pantetheine 4'-phosphate -> Dephospho-CoA + Diphosphate in the cytosol. Pantetheine-phosphate adenylyltransferase (EC 2.7.7.3), encoded by WP_003927776.1.
- ATP + Dephospho-CoA -> ADP + CoA + H+ in the cytosol. Dephospho-CoA kinase (EC 2.7.1.24), encoded by WP_003923840.1.
- L-Aspartate + Fumarate -> H+ + Iminoaspartate + Succinate in the cytosol. L-aspartate oxidase (EC 1.5.99), encoded by WP_003923508.1.
- Dihydroxyacetone phosphate + Iminoaspartate -> 2 H2O + Phosphate + Quinolinate in the cytosol. Quinolinate synthase (EC 2.5.1.72), encoded by WP_003923507.1.
- 2 H+ + 5-Phospho-alpha-D-ribose 1-diphosphate + Quinolinate -> CO2 + Nicotinate D-ribonucleotide + Diphosphate in the cytosol. Nicotinate-nucleotide diphosphorylase (carboxylating) (EC 2.4.2.19), encoded by WP_003923889.1.
- L-Cysteine + Dethiobiotin -> L-Alanine + Biotin + 2 H+ in the cytosol. Biotin synthase (ala-L producing), encoded by WP_003923502.1.
- Dethiobiotin + 2 Sulfur <-> Biotin + Hydrogen sulfide in the cytosol. Biotin synthase (EC 2.8.1.6), encoded by WP_003923502.1.
- ATP + Cobinamide + H+ <-> Adenosyl cobinamide + Inorganic triphosphate in the cytosol. Cobinamide adenyltransferase (EC 2.5.1.17), encoded by WP_003927157.1.
- ATP + Cob(I)alamin + H+ <-> Adenosylcobalamin + Inorganic triphosphate in the cytosol. Cob(I)alamin adenosyltransferase (EC 2.5.1.17), encoded by WP_003927157.1.
- ATP + Cobinamide + H2O -> Adenosyl cobinamide + Phosphate + Diphosphate in the cytosol. Cobinamide adenyltransferase, no gene assigned.
- ATP + Cob(I)alamin + H2O -> Adenosylcobalamin + Phosphate + Diphosphate in the cytosol. Cob(I)alamin adenosyltransferase (EC 2.5.1.17), no gene assigned.
- D-Ribulose 5-phosphate -> 3,4-dihydroxy-2-butanone 4-phosphate + Formate + H+ in the cytosol. 3,4-Dihydroxy-2-butanone-4-phosphate synthase (EC 4.1.99.12), encoded by WP_003926963.1 or WP_081475499.1 or WP_081475625.1.
- 4-(1-D-Ribitylamino)-5-aminouracil + 3,4-dihydroxy-2-butanone 4-phosphate -> 6,7-Dimethyl-8-(1-D-ribityl)lumazine + 2 H2O + Phosphate in the cytosol. Riboflavin synthase (EC 2.5.1.78), encoded by WP_003925425.1 and WP_040546702.1.
- 2 6,7-Dimethyl-8-(1-D-ribityl)lumazine -> 4-(1-D-Ribitylamino)-5-aminouracil + Riboflavin in the cytosol. Riboflavin synthase (EC 2.5.1.9), encoded by WP_003925425.1 and WP_040546702.1.
- ATP + Riboflavin -> ADP + FMN + H+ in the cytosol. Riboflavin kinase (EC 2.7.1.26), encoded by WP_003924361.1 or WP_040548414.1.
- ATP + FMN + H+ -> FAD + Diphosphate in the cytosol. FMN adenylyltransferase (EC 2.7.7.2), encoded by WP_003924361.1.
- FMN + H+ + NADH -> Reduced FMN + NAD+ in the cytosol. FMN reductase (EC 1.5.1.42), encoded by WP_040546525.1 or WP_040547428.1.
- FMN + H+ + NADPH -> Reduced FMN + NADP+ in the cytosol. FMN reductase (EC 1.5.1.39), encoded by WP_040546525.1.
- D-Erythrose 4-phosphate + H2O + NAD+ <-> 4-Phospho-D-erythronate + 2 H+ + NADH in the cytosol. Erythrose 4-phosphate dehydrogenase (EC 1.2.1.72), no gene assigned.
- 4-Phospho-D-erythronate + NAD+ <-> H+ + NADH + 2-Oxo-3-hydroxy-4-phosphobutanoate in the cytosol. Erythronate 4-phosphate (4per) dehydrogenase (EC 1.1.1.290), no gene assigned.
- FAD + H+ + NADH -> FADH2 + NAD+ in the cytosol. FAD reductase (EC 1.5.1.45), encoded by WP_003925039.1.
- ATP + GDP -> AMP + H+ + Guanosine 3',5'-bis(diphosphate) in the cytosol. GDP diphosphokinase (EC 2.7.6.5), no gene assigned.
- H2O + Guanosine 3',5'-bis(diphosphate) -> GDP + Diphosphate in the cytosol. Guanosine-3',5'-bis(diphosphate) 3'-diphosphatase (EC 3.1.7.2), encoded by WP_003924079.1.
- GTP + H2O -> 2-Amino-4-hydroxy-6-(erythro-1,2,3-trihydroxypropyl)dihydropteridine triphosphate + Formate + H+ in the cytosol. GTP cyclohydrolase I (EC 3.5.4.16), encoded by WP_003925088.1.
- 2-Amino-4-hydroxy-6-(erythro-1,2,3-trihydroxypropyl)dihydropteridine triphosphate + H2O -> Dihydroneopterin monophosphate + H+ + Diphosphate in the cytosol. Dihydroneopterin triphosphate pyrophosphatase (EC 3.6.1.67), encoded by WP_003926452.1.
- Dihydroneopterin monophosphate + H2O -> Dihydroneopterin + Phosphate in the cytosol. Dihydroneopterin monophosphate dephosphorylase (EC 3.6.1.-), encoded by WP_003926452.1 or WP_040546981.1 or WP_081475446.1.
- Dihydroneopterin <-> 6-hydroxymethyl dihydropterin + Glycolaldehyde in the cytosol. Dihydroneopterin aldolase reversible (EC 4.1.2.25), encoded by WP_003925086.1.
- 6-hydroxymethyl dihydropterin + ATP -> 6-hydroxymethyl-dihydropterin pyrophosphate + AMP + H+ in the cytosol. 6-hydroxymethyl-dihydropterin pyrophosphokinase (EC 2.7.6.3), no gene assigned.
- GTP + 3 H2O -> 2,5-Diamino-6-(ribosylamino)-4-(3H)-pyrimidinone 5'-phosphate + Formate + 2 H+ + Diphosphate in the cytosol. GTP cyclohydrolase II (25drapp) (EC 3.5.4.25), no gene assigned.
- 2,5-Diamino-6-(ribosylamino)-4-(3H)-pyrimidinone 5'-phosphate + H+ + H2O -> 5-Amino-6-(5'-phosphoribosylamino)uracil + Ammonium in the cytosol. Diaminohydroxyphosphoribosylaminopryrimidine deaminase (25drapp) (EC 3.5.4.26), encoded by WP_003925432.1.
- 5-Amino-6-(5'-phosphoribosylamino)uracil + H+ + NADPH -> 5-Amino-6-(5'-phosphoribitylamino)uracil + NADP+ in the cytosol. 5-amino-6-(5-phosphoribosylamino)uracil reductase (EC 1.1.1.193), encoded by WP_081475544.1.
- 5-Amino-6-(5'-phosphoribitylamino)uracil + H2O -> 4-(1-D-Ribitylamino)-5-aminouracil + Phosphate in the cytosol. Pyrimidine phosphatase (EC 3.1.3.-), no gene assigned.
- ATP + GTP -> AMP + Guanosine 3'-diphosphate 5'-triphosphate + H+ in the cytosol. GTP diphosphokinase (EC 2.7.6.5), encoded by WP_040546212.1 or WP_050811977.1.
- Guanosine 3'-diphosphate 5'-triphosphate + H2O -> GTP + Diphosphate in the cytosol. Guanosine 3'-diphosphate 5'-triphosphate 3'-diphosphatase (EC 3.1.7.2), encoded by WP_003924079.1.
- 4-Amino-5-hydroxymethyl-2-methylpyrimidine + ATP -> 4-Amino-2-methyl-5-phosphomethylpyrimidine + ADP + H+ in the cytosol. Hydroxymethylpyrimidine kinase (ATP) (EC 2.7.1.49), encoded by WP_003926638.1.
- 4-Amino-2-methyl-5-phosphomethylpyrimidine + ATP -> 2-Methyl-4-amino-5-hydroxymethylpyrimidine diphosphate + ADP in the cytosol. Phosphomethylpyrimidine kinase (EC 2.7.4.7), encoded by WP_003926638.1.
- Chorismate <-> Isochorismate in the cytosol. Isochorismate synthase (EC 5.4.4.2), encoded by WP_003927947.1.
- H2O + Isochorismate -> 2,3-Dihydro-2,3-dihydroxybenzoate + Pyruvate in the cytosol. Isochorismatase (EC 3.3.2.1), no gene assigned.
- 2,3-Dihydro-2,3-dihydroxybenzoate + NAD+ <-> 2,3-Dihydroxybenzoate + H+ + NADH in the cytosol. 2,3-dihydro-2,3-dihydroxybenzoate dehydrogenase (EC 1.3.1.28), encoded by WP_003927281.1 or WP_040546966.1.
- 2,3-Dihydroxybenzoate + ATP + H+ -> (2,3-Dihydroxybenzoyl)adenylate + Diphosphate in the cytosol. 2,3-dihydroxybenzoate adenylate synthase (EC 2.7.7.58), encoded by WP_003926974.1 or WP_003927898.1.
- 3 (2,3-Dihydroxybenzoyl)adenylate + 3 L-seryl-AMP -> 6 AMP + Enterochelin + 9 H+ in the cytosol. Enterochelin synthase, encoded by WP_003924367.1 or WP_003927946.1.
- 2,3-Dihydroxybenzoate + ATP -> (2,3-Dihydroxybenzoyl)adenylate + Diphosphate in the cytosol. 2,3-dihydroxybenzoate adenylate synthase (EC 2.7.7.58), encoded by WP_003926974.1.
- 3-Methyl-2-oxobutanoate + H2O + 5,10-Methylenetetrahydrofolate -> 2-Dehydropantoate + 5,6,7,8-Tetrahydrofolate in the cytosol. 3-methyl-2-oxobutanoate hydroxymethyltransferase (EC 2.1.2.11), encoded by WP_003924670.1.
- 2-Dehydropantoate + H+ + NADPH -> NADP+ + (R)-Pantoate in the cytosol. 2-dehydropantoate 2-reductase (EC 1.1.1.169), encoded by WP_003925743.1.
- H2O + NAD+ -> AMP + 2 H+ + NMN in the cytosol. NAD diphosphatase (EC 3.6.1.9), encoded by WP_003927720.1.
- H2O + NMN -> H+ + Nicotinamide + Alpha-D-Ribose 5-phosphate in the cytosol. NMN nucleosidase (EC 3.2.2.14), no gene assigned.
- H2O + Nicotinamide -> Nicotinate + Ammonium in the cytosol. Nicotinamidase (EC 3.5.1.19), encoded by WP_003926909.1 or WP_003927243.1 or WP_003927794.1.
- ATP + H2O + Nicotinate + 5-Phospho-alpha-D-ribose 1-diphosphate -> ADP + Nicotinate D-ribonucleotide + Phosphate + Diphosphate in the cytosol. Nicotinic acid mononucleotide pyrophosphorylase (EC 6.3.4.21), encoded by WP_003926076.1.
- ATP + NAD+ -> ADP + H+ + NADP+ in the cytosol. NAD kinase (EC 2.7.1.23), encoded by WP_003927424.1.
- ATP + N Ribosylnicotinamide C11H15N2O5 -> ADP + H+ + NMN in the cytosol. Ribosylnicotinamide kinase (EC 2.7.1.22), encoded by WP_040548481.1.
- ATP + H+ + L-Serine <-> Diphosphate + L-seryl-AMP in the cytosol. (L-seryl)adenylate synthase, encoded by WP_003925099.1 or WP_003927934.1.

Genes: WP_003925517.1, WP_003926232.1, WP_003924108.1, WP_003925652.1, WP_003924017.1, WP_003927811.1, WP_003927823.1, WP_040548764.1, WP_003924262.1, WP_081475544.1, WP_003923733.1, WP_003925080.1, WP_003923508.1, WP_003923502.1, WP_003927157.1, WP_003924094.1, WP_003926868.1, WP_003926963.1, WP_081475499.1, WP_081475625.1, WP_003927281.1, WP_040546966.1, WP_003926974.1, WP_003927898.1, WP_003924348.1, WP_003924472.1, WP_040547825.1, WP_003926513.1, WP_003925086.1, WP_003925432.1, WP_003925010.1, WP_040546767.1, WP_040546345.1, WP_003923841.1, WP_003923969.1, WP_003926452.1, WP_040546981.1, WP_081475446.1, WP_003923840.1, WP_003925743.1, WP_040547411.1, WP_003926762.1, WP_003924367.1, WP_003927946.1, WP_003925039.1, WP_003923445.1, WP_003924361.1, WP_040546525.1, WP_040547428.1, WP_003926528.1, WP_003924079.1, WP_003925250.1, WP_003926544.1, WP_003925280.1, WP_003924023.1, WP_003924455.1, WP_003927162.1, WP_003925088.1, WP_040546212.1, WP_050811977.1, WP_003926543.1, WP_003926638.1, WP_003926611.1, WP_003927947.1, WP_003924460.1, WP_003927175.1, WP_003925061.1, WP_003927036.1, WP_003927037.1, WP_003924670.1, WP_003927720.1, WP_003927424.1, WP_003926076.1, WP_003926909.1, WP_003927243.1, WP_003927794.1, WP_003923889.1, WP_003926139.1, WP_003926505.1, WP_040547705.1, WP_003925817.1, WP_085975136.1, WP_003925081.1, WP_040547522.1, WP_003924839.1, WP_003924019.1, WP_003925079.1, WP_003926541.1, WP_003925440.1, WP_003925510.1, WP_040547306.1, WP_003927776.1, WP_003923507.1, WP_040548414.1, WP_003925425.1, WP_040546702.1, WP_040548481.1, WP_003925099.1, WP_003927934.1, WP_003927155.1, WP_003926441.1, WP_003926508.1, WP_040547717.1, WP_003926651.1, WP_085975172.1, WP_003927763.1, WP_061252265.1, WP_085975139.1, WP_003926758.1